UDP-alpha-D-glucuronate biosynthesis in Asarcornis scutulata

Class: Nucleotide-sugar biosynthesis. Proteins placed by automatic annotation (unreviewed entries).

Sub-pathway: UDP-alpha-D-glucuronate from UDP-alpha-D-glucose
Step 1 of 1: UDP-glucose 6-dehydrogenase (EC 1.1.1.22). Genes: Ugdh (ASASCU_R06934, A0A7K7L6A2)
  UDP-alpha-D-glucose + 2 NAD(+) + H2O = UDP-alpha-D-glucuronate + 2 NADH + 3 H(+) [RHEA:23596]
